Heme O biosynthesis in Delftia lacustris

Class: Porphyrin-containing compound metabolism. Proteins placed by automatic annotation (unreviewed entries).

Sub-pathway: heme O from protoheme
Step 1 of 1: heme o synthase (EC 2.5.1.141). Genes: ctaB (I6G47_03790, A0A1H3JA06)
  heme b + (2E,6E)-farnesyl diphosphate + H2O = Fe(II)-heme o + diphosphate [RHEA:28070]
